UDP-alpha-D-glucuronate biosynthesis in Imtechella halotolerans K1

Class: Nucleotide-sugar biosynthesis. Proteins placed by automatic annotation (unreviewed entries).

Sub-pathway: UDP-alpha-D-glucuronate from UDP-alpha-D-glucose
Step 1 of 1: UDP-glucose 6-dehydrogenase (EC 1.1.1.22). Genes: W5A_13130 (I0W6J7), W5A_00700 (I0WJD1)
  UDP-alpha-D-glucose + 2 NAD(+) + H2O = UDP-alpha-D-glucuronate + 2 NADH + 3 H(+) [RHEA:23596]
